EMBL GEMs Lactobacillus paucivorans DSM 22467: Reactions with no subsystem
Organism: Lactobacillus paucivorans DSM 22467
10 reactions and 6 genes.

reaction | equation | compartment | EC | gene rule | PMID
Alcohol dehydrogenase (propanol) | NAD+ + 1-Propanol <-> H+ + NADH + Propanal | cytosol | 1.1.1.202 | WP_057877760.1 | -
LL-diaminopimelate aminotransferase | LL-2,6-Diaminoheptanedioate + 2-Oxoglutarate -> L-Glutamate + H+ + H2O + 2,3,4,5-Tetrahydrodipicolinate | cytosol | 2.6.1.83 | - | -
Biomass reaction | 0.000215957 10-Formyltetrahydrofolate + 0.497466 L-Alanine + 0.000215957 S-Adenosyl-L-methionine + 0.286451 L-Arginine + 0.233442 L-Asparagine + 0.233442 L-Aspartate + 52.4155 ATP + 0.00504062 Calcium + 0.00504062 Chloride + 0.000557809 CoA + 9.68419e-05 Co2+ + 0.129292 CTP + 0.000686609 Cu2+ + 0.0886878 L-Cysteine + 0.0253397 DATP + 0.0261638 DCTP + 0.0261638 DGTP + 0.0253397 DTTP + 0.000215957 FAD + 0.00650293 Fe2+ + 0.00756142 Fe3+ + 0.254849 L-Glutamine + 0.254849 L-Glutamate + 0.59329 Glycine + 0.208303 GTP + 47.0666 H2O + 0.0917461 L-Histidine + 0.281354 L-Isoleucine + 0.189029 Potassium + 0.436303 L-Leucine + 0.332324 L-Lysine + 0.148832 L-Methionine + 0.00840103 Magnesium + 0.000215957 5,10-Methylenetetrahydrofolate + 0.000669178 Mn2+ + 9.68419e-05 Menaquinol 8 + 0.00177318 NAD+ + 0.000432883 NADP+ + 0.179414 L-Phenylalanine + 0.214074 L-Proline + 0.000215957 Pyridoxal 5'-phosphate + 0.000215957 Riboflavin + 0.208977 L-Serine + 0.004201 Sulfate + 0.000215957 5,6,7,8-Tetrahydrofolate + 0.000215957 Thiamine diphosphate + 0.245675 L-Threonine + 0.0550478 L-Tryptophan + 0.133541 L-Tyrosine + 0.0968419 Undecaprenyl-diphospho-N-acetylmuramoyl-(N-acetylglucosamine)-L-ala-D-glu-meso-2,6-diaminopimeloyl-D-ala-D-ala + 0.139553 UTP + 0.409798 L-Valine + 0.000330231 Zinc -> 52.2462 ADP + 52.2462 H+ + 52.242 Phosphate + 0.749462 Diphosphate | cytosol | - | - | -
NAD(P)H-flavin oxidoreductase | Reduced FMN + NADP+ -> FMN + H+ + NADPH | cytosol | 1.5.1.39 | - | -
Hydroxymethylglutaryl CoA synthase (ir) | Acetoacetyl-CoA + Acetyl-CoA + H2O -> CoA + H+ + Hydroxymethylglutaryl CoA | cytosol | 2.3.3.10 | WP_057877557.1 | -
Hydroxymethylglutaryl CoA reductase (ir) | 2 H+ + 2 NADPH + Hydroxymethylglutaryl CoA -> CoA + 2 NADP+ + R Mevalonate | cytosol | 1.1.1.34 | WP_057878885.1 | -
IMP cyclohydrolase | 5-Formamido-1-(5-phospho-D-ribosyl)imidazole-4-carboxamide -> H2O + IMP | cytosol | 3.5.4.10 | WP_057877799.1 | -
Nicotinate phosphoribosyltransferase | Nicotinate D-ribonucleotide + Diphosphate <-> H+ + Nicotinate + 5-Phospho-alpha-D-ribose 1-diphosphate | cytosol | - | WP_057877488.1 | -
Phosphoglycerate mutase | 3-Phospho-D-glycerate <-> D-Glycerate 2-phosphate | cytosol | 5.4.2.12 | WP_057878973.1 | -
Sulfite reductase (ferredoxin dependent) | 8 H+ + Sulfite + 3 Ferredoxin (reduced form 4:2) -> 3 H2O + Hydrogen sulfide + 3 Ferredoxin (oxidized form 4:2) | cytosol | - | - | -

Genes: WP_057877760.1, WP_057878885.1, WP_057877557.1, WP_057877799.1, WP_057877488.1, WP_057878973.1